# Glutathione metabolism - Polynucleobacter tropicus
KEGG pathway ptrp00480
Organism: Polynucleobacter tropicus (Prokaryotes > Bacteria > Betaproteobacteria > Polynucleobacter)
Derived from the reference map by orthology, which does not show that the pathway is active here.
Class: Metabolism > Metabolism of other amino acids

## Glutathione biosynthesis, glutamate => glutathione (module M00118, complete in this genome)
Step 1: L-Glutamate => gamma-L-Glutamyl-L-cysteine. ATP + L-Glutamate + L-Cysteine <=> ADP + Orthophosphate + gamma-L-Glutamyl-L-cysteine (R00894, EC 6.3.2.2). Catalysed by glutamate---cysteine ligase: gshA (DCO17_09735).
Step 2: gamma-L-Glutamyl-L-cysteine => Glutathione. ATP + gamma-L-Glutamyl-L-cysteine + Glycine <=> ADP + Orthophosphate + Glutathione (R00497, EC 6.3.2.3). Catalysed by glutathione synthase: DCO17_09730.

## Further reactions
  Glutathione => Cys-Gly + L-Glutamate. Glutathione + H2O <=> Cys-Gly + L-Glutamate (R00494, EC 3.4.19.13). Catalysed by gamma-glutamyltranspeptidase / glutathione hydrolase: DCO17_04375.
  Cys-Gly => Glycine + L-Cysteine. Cys-Gly + H2O <=> L-Cysteine + Glycine (R00899, EC 3.4.11.1, 3.4.11.2). Catalysed by leucyl aminopeptidase: DCO17_03730; aminopeptidase N: DCO17_03940.
  Glutathione + L-Amino acid => (5-L-Glutamyl)-L-amino acid + Cys-Gly. Glutathione + L-Amino acid <=> Cys-Gly + (5-L-Glutamyl)-L-amino acid (R01262, EC 2.3.2.2). Catalysed by gamma-glutamyltranspeptidase / glutathione hydrolase: DCO17_04375.
  RX + Glutathione => R-S-Glutathione. RX + Glutathione <=> Halide + R-S-Glutathione (R03522, EC 2.5.1.18). Catalysed by glutathione S-transferase: DCO17_03475, DCO17_08980, DCO17_09895.
  R-S-Glutathione => R-S-Cysteinylglycine + L-Glutamate. R-S-Glutathione + H2O <=> R-S-Cysteinylglycine + L-Glutamate (R03916, EC 2.3.2.2). Catalysed by gamma-glutamyltranspeptidase / glutathione hydrolase: DCO17_04375.
  R-S-Cysteinylglycine => S-Substituted L-cysteine + Glycine. R-S-Cysteinylglycine + H2O <=> S-Substituted L-cysteine + Glycine (R04951, EC 3.4.11.1, 3.4.11.2). Catalysed by leucyl aminopeptidase: DCO17_03730; aminopeptidase N: DCO17_03940.
  Glutathione => Glutathione disulfide. 2 Glutathione + ROOH <=> Glutathione disulfide + H2O + ROH (R12578, EC 1.11.1.27). Catalysed by glutaredoxin/glutathione-dependent peroxiredoxin: DCO17_00900.
  NADP+ => NADPH. Isocitrate + NADP+ <=> 2-Oxoglutarate + CO2 + NADPH + H+ (R00267, EC 1.1.1.42). Catalysed by isocitrate dehydrogenase: DCO17_01900.
  Putrescine => Spermidine. S-Adenosylmethioninamine + Putrescine <=> 5'-Methylthioadenosine + Spermidine (R01920, EC 2.5.1.16). Catalysed by spermidine synthase: DCO17_05365.
  Cadaverine => Aminopropylcadaverine. S-Adenosylmethioninamine + Cadaverine <=> 5'-Methylthioadenosine + Aminopropylcadaverine (R08359, EC 2.5.1.16). Catalysed by spermidine synthase: DCO17_05365.

## Modules complete in this genome
  Glutathione biosynthesis, glutamate => glutathione (M00118)
